Amino sugar and nucleotide sugar metabolism - Polynucleobacter tropicus
KEGG pathway ptrp00520
Organism: Polynucleobacter tropicus (Prokaryotes > Bacteria > Betaproteobacteria > Polynucleobacter)
The steps and any description are KEGG's general ones. This genome's genes are matched to them by orthology.
Class: Metabolism > Glycan biosynthesis and metabolism

UDP-MurNAc biosynthesis, Fru-6P => UDP-MurNAc (module M00995, complete in this genome)
(1) D-Fructose 6-phosphate => D-Glucosamine 6-phosphate. L-Glutamine + D-Fructose 6-phosphate <=> L-Glutamate + D-Glucosamine 6-phosphate (R00768, EC 2.6.1.16). Catalysed by glutamine---fructose-6-phosphate transaminase (isomerizing): glmS (DCO17_09915).
(2) D-Glucosamine 6-phosphate <=> alpha-D-Glucosamine 1-phosphate. alpha-D-Glucosamine 1-phosphate <=> D-Glucosamine 6-phosphate (R02060, EC 5.4.2.10). Catalysed by phosphoglucosamine mutase: DCO17_04955.
(3) alpha-D-Glucosamine 1-phosphate => N-Acetyl-alpha-D-glucosamine 1-phosphate. Acetyl-CoA + alpha-D-Glucosamine 1-phosphate <=> CoA + N-Acetyl-alpha-D-glucosamine 1-phosphate (R05332, EC 2.3.1.157). Catalysed by bifunctional UDP-N-acetylglucosamine pyrophosphorylase / glucosamine-1-phosphate N-acetyltransferase: glmU (DCO17_09920).
(4) N-Acetyl-alpha-D-glucosamine 1-phosphate => UDP-N-acetyl-alpha-D-glucosamine. UTP + N-Acetyl-alpha-D-glucosamine 1-phosphate <=> Diphosphate + UDP-N-acetyl-alpha-D-glucosamine (R00416, EC 2.7.7.23). Catalysed by bifunctional UDP-N-acetylglucosamine pyrophosphorylase / glucosamine-1-phosphate N-acetyltransferase: glmU.
(5) UDP-N-acetyl-alpha-D-glucosamine => UDP-N-acetyl-3-(1-carboxyvinyl)-D-glucosamine. Phosphoenolpyruvate + UDP-N-acetyl-alpha-D-glucosamine <=> UDP-N-acetyl-3-(1-carboxyvinyl)-D-glucosamine + Orthophosphate (R00660, EC 2.5.1.7). Catalysed by UDP-N-acetylglucosamine 1-carboxyvinyltransferase: murA (DCO17_00565).
(6) UDP-N-acetyl-3-(1-carboxyvinyl)-D-glucosamine => UDP-N-acetylmuramate. UDP-N-acetylmuramate + NAD+ <=> UDP-N-acetyl-3-(1-carboxyvinyl)-D-glucosamine + NADH + H+ (R03191, EC 1.3.1.98). Catalysed by UDP-N-acetylmuramate dehydrogenase: DCO17_01505. Alternatively: UDP-N-acetylmuramate + NADP+ <=> UDP-N-acetyl-3-(1-carboxyvinyl)-D-glucosamine + NADPH + H+ (R03192, EC 1.3.1.98). Catalysed by UDP-N-acetylmuramate dehydrogenase: DCO17_01505.

UDP-MurNAc biosynthesis, anhMurNAc => UDP-MurNAc (module M00996, complete in this genome)
(1) 1,6-Anhydro-N-acetyl-beta-muramate => N-Acetylmuramic acid 6-phosphate. ATP + 1,6-Anhydro-N-acetyl-beta-muramate + H2O <=> ADP + N-Acetylmuramic acid 6-phosphate (R12755, EC 2.7.1.170). Catalysed by anhydro-N-acetylmuramic acid kinase: DCO17_09360.
(2) N-Acetylmuramic acid 6-phosphate => N-Acetylmuramate. N-Acetylmuramic acid 6-phosphate + H2O <=> N-Acetylmuramate + Orthophosphate (R11785, EC 3.1.3.105). Catalysed by N-acetyl-D-muramate 6-phosphate phosphatase: DCO17_02450.
(3) N-Acetylmuramate => N-Acetylmuramic acid alpha-1-phosphate. N-Acetylmuramate + ATP <=> N-Acetylmuramic acid alpha-1-phosphate + ADP (R11024, EC 2.7.1.221). Catalysed by N-acetylmuramate 1-kinase: DCO17_09305.
(4) N-Acetylmuramic acid alpha-1-phosphate => UDP-N-acetylmuramate. N-Acetylmuramic acid alpha-1-phosphate + UTP <=> UDP-N-acetylmuramate + Diphosphate (R11025, EC 2.7.7.99). Catalysed by N-acetyl-alpha-D-muramate 1-phosphate uridylyltransferase: DCO17_09310.

GDP-Man biosynthesis, Fru-6P => GDP-Man (module M01000, complete in this genome)
(1) D-Fructose 6-phosphate <=> D-Mannose 6-phosphate. D-Mannose 6-phosphate <=> D-Fructose 6-phosphate (R00772, EC 5.3.1.8). Catalysed by mannose-1-phosphate guanylyltransferase / mannose-6-phosphate isomerase: DCO17_01555.
(2) D-Mannose 6-phosphate <=> D-Mannose 1-phosphate (R01818, EC 5.4.2.8). Catalysed by phosphomannomutase / phosphoglucomutase: DCO17_04560.
(3) D-Mannose 1-phosphate <=> GDP-mannose. GTP + D-Mannose 1-phosphate <=> Diphosphate + GDP-mannose (R00885, EC 2.7.7.13). Catalysed by mannose-1-phosphate guanylyltransferase / mannose-6-phosphate isomerase: DCO17_01555.

UDP-Glc biosynthesis, Glc => UDP-Glc (module M00549, partly present)
(1) alpha-D-Glucose => alpha-D-Glucose 6-phosphate. Reaction R01786 or R02189. No gene is listed for this step.
(2) alpha-D-Glucose 6-phosphate <=> D-Glucose 1-phosphate. D-Glucose 1-phosphate <=> alpha-D-Glucose 6-phosphate (R00959, EC 5.4.2.2). Catalysed by phosphomannomutase / phosphoglucomutase: DCO17_04560.
(3) D-Glucose 1-phosphate <=> UDP-glucose. UTP + D-Glucose 1-phosphate <=> Diphosphate + UDP-glucose (R00289, EC 2.7.7.9). Catalysed by UTP--glucose-1-phosphate uridylyltransferase: galU (DCO17_08600).

Further reactions
- UDP-glucose => UDP-glucuronate. UDP-glucose + H2O + 2 NAD+ <=> UDP-glucuronate + 2 NADH + 2 H+ (R00286, EC 1.1.1.22). Catalysed by UDPglucose 6-dehydrogenase: DCO17_02515.
- UDP-glucose <=> UDP-alpha-D-galactose (R00291, EC 5.1.3.2). Catalysed by UDP-glucose 4-epimerase: galE (DCO17_01560).
- UDP-N-acetyl-alpha-D-glucosamine <=> UDP-N-acetyl-D-mannosamine (R00420, EC 5.1.3.14). Catalysed by UDP-N-acetylglucosamine 2-epimerase (non-hydrolysing): DCO17_01705.
- N-Acetyl-D-glucosamine => N-Acetyl-alpha-D-glucosamine 1-phosphate. N-Acetyl-D-glucosamine + ATP <=> N-Acetyl-alpha-D-glucosamine 1-phosphate + ADP (R08968, EC 2.7.1.162, 2.7.1.-). Catalysed by N-acetylmuramate 1-kinase: DCO17_09305.
- Chitobiose => N-Acetyl-D-glucosamine. Chitobiose + H2O <=> 2 N-Acetyl-D-glucosamine (R00022, EC 3.2.1.52). Catalysed by beta-N-acetylhexosaminidase: DCO17_02150.
- alpha-D-Glucose 6-phosphate <=> beta-D-Fructose 6-phosphate (R02740, EC 5.3.1.9). Catalysed by glucose-6-phosphate isomerase: DCO17_04565.
- alpha-D-Glucose 6-phosphate <=> D-Fructose 6-phosphate (R13199, EC 5.3.1.9). Catalysed by glucose-6-phosphate isomerase: DCO17_04565.
- D-Glucose 1-phosphate <=> CDP-glucose. CTP + D-Glucose 1-phosphate <=> Diphosphate + CDP-glucose (R00956, EC 2.7.7.33). Catalysed by glucose-1-phosphate cytidylyltransferase: rfbF (DCO17_01625).
- D-Mannose => D-Mannose 6-phosphate. Protein N(pi)-phospho-L-histidine + D-Mannose <=> Protein histidine + D-Mannose 6-phosphate (R02630, EC 2.7.1.191). Catalysed by mannose PTS system EIIA component: DCO17_09725.
- GDP-L-fucose <=> GDP-4-dehydro-6-deoxy-D-mannose. GDP-L-fucose + NADP+ <=> GDP-4-dehydro-6-deoxy-D-mannose + NADPH + H+ (R05692, EC 1.1.1.271). Catalysed by GDP-L-fucose synthase: DCO17_01570.

Other genes on the map
- DCO17_01710: UDP-N-acetyl-D-mannosamine dehydrogenase [K02472; EC 1.1.1.336]
- DCO17_02255: glycosyltransferase [K10012; EC 2.4.2.53]
- DCO17_02240: 4-deoxy-4-formamido-L-arabinose-phosphoundecaprenol deformylase [K13014; EC 3.5.1.-]
- gmd (DCO17_01565): GDP-mannose 4,6-dehydratase [K01711; EC 4.2.1.47]
- rfbG (DCO17_01630): CDP-glucose 4,6-dehydratase [K01709; EC 4.2.1.45]
- DCO17_08635: CDP-6-deoxy-delta-3,4-glucoseen reductase [K00523; EC 1.17.1.1]

Modules complete in this genome
- UDP-GlcNAc biosynthesis, prokaryotes, Fru-6P => UDP-GlcNAc (M00909)
- UDP-MurNAc biosynthesis, Fru-6P => UDP-MurNAc (M00995)
- UDP-MurNAc biosynthesis, anhMurNAc => UDP-MurNAc (M00996)
- GDP-Man biosynthesis, Fru-6P => GDP-Man (M01000)
